Organism: Mixta tenebrionis. Proteins placed by automatic annotation (unreviewed entries).

Sub-pathway: (4-hydroxyphenyl)pyruvate from prephenate (NAD(+) route)
Step 1 of 1: prephenate dehydrogenase (EC 1.3.1.12); chorismate mutase (EC 5.4.99.5). Genes: tyrA (FKM52_12410, A0A506V7D0)
  prephenate + NAD(+) = 3-(4-hydroxyphenyl)pyruvate + CO2 + NADH [RHEA:13869]
  chorismate = prephenate [RHEA:13897]

Pathway: L-tyrosine biosynthesis (amino-acid biosynthesis) in Mixta tenebrionis.
